pyrimidine deoxyribonucleotides dephosphorylation

Organism: Zea mays CML103
Source: MaizeGDB_E2P2_CML103 E2P2 pathway table (computationally predicted pathway/genome database)

Identifier: PWY-7206
Pathway class: Metabolic Clusters; Pyrimidine Deoxyribonucleoside Degradation
Evidence in the reference record: experimental

Reaction steps:
1. 5-hydroxy-CTP + H2O => 5-hydroxy-CMP + diphosphate + H+ (EC 3.6.1; RXN-14188)
   no enzyme is linked to this step in the database
2. dUTP + H2O => H+ + dUMP + diphosphate (EC 3.6.1.23, 3.6.1.9; DUTP-PYROP-RXN)
   enzyme: dUTP diphosphatase, encoded by Zm00021ab052760
3. dCTP + H2O => H+ + dCMP + diphosphate (EC 3.6.1.9, 3.6.1.12, 3.6.1.65; DCTP-PYROPHOSPHATASE-RXN)
   enzyme: nucleotide diphosphatase, encoded by Zm00021ab029810, Zm00021ab037050, Zm00021ab042780, Zm00021ab047190, Zm00021ab068560, Zm00021ab086380, Zm00021ab086410, Zm00021ab102510, Zm00021ab105430, Zm00021ab121280, Zm00021ab162630, Zm00021ab162640, Zm00021ab179080, Zm00021ab179930, Zm00021ab179940, Zm00021ab182910, Zm00021ab230340, Zm00021ab266710, Zm00021ab302250, Zm00021ab302260, Zm00021ab375370, Zm00021ab405200, Zm00021ab405210, Zm00021ab433350

Genes (25): Zm00021ab052760, Zm00021ab029810, Zm00021ab037050, Zm00021ab042780, Zm00021ab047190, Zm00021ab068560, Zm00021ab086380, Zm00021ab086410, Zm00021ab102510, Zm00021ab105430, Zm00021ab121280, Zm00021ab162630, Zm00021ab162640, Zm00021ab179080, Zm00021ab179930, Zm00021ab179940, Zm00021ab182910, Zm00021ab230340, Zm00021ab266710, Zm00021ab302250, Zm00021ab302260, Zm00021ab375370, Zm00021ab405200, Zm00021ab405210, Zm00021ab433350
